Organism: Denitrobaculum tricleocarpae. Proteins placed by automatic annotation (unreviewed entries).

Sub-pathway: phenylpyruvate from prephenate
Step 1 of 1: prephenate dehydratase (EC 4.2.1.51). Genes: FKG95_01245 (A0A545U1B2)
  prephenate + H(+) = 3-phenylpyruvate + CO2 + H2O [RHEA:21648]

Pathway: L-phenylalanine biosynthesis (amino-acid biosynthesis) in Denitrobaculum tricleocarpae.
